S-adenosyl-L-methionine biosynthesis in Cereibacter azotoformans

Class: Amino-acid biosynthesis. Proteins placed by automatic annotation (unreviewed entries).

Sub-pathway: S-adenosyl-L-methionine from L-methionine
Step 1 of 1: methionine adenosyltransferase (EC 2.5.1.6). Genes: metK (C8J28_11033, A0A2T5K6B4)
  L-methionine + ATP + H2O = S-adenosyl-L-methionine + phosphate + diphosphate [RHEA:21080]
